A KEGG organism pathway
Organism: Labrenzia sp. THAF35 (Prokaryotes > Bacteria > Alphaproteobacteria > Labrenzia)
The steps and any description are KEGG's general ones. This genome's genes are matched to them by orthology.

Reaction sequence 1 (genes listed for only part of it):
1. Catechol => cis,cis-Muconate. Catechol + Oxygen <=> cis,cis-Muconate (R00817, EC 1.13.11.1). Catalysed by catechol 1,2-dioxygenase: chqB (FIU93_09600).
2. cis,cis-Muconate <=> (S)-5-Oxo-2,5-dihydrofuran-2-acetate. Reaction R06989. No gene is listed for this step.
3. (S)-5-Oxo-2,5-dihydrofuran-2-acetate <=> 2-Oxo-2,3-dihydrofuran-5-acetate. Reaction R06990. No gene is listed for this step.
4. 2-Oxo-2,3-dihydrofuran-5-acetate => 3-Oxoadipate. 2-Oxo-2,3-dihydrofuran-5-acetate + H2O <=> 3-Oxoadipate (R02991, EC 3.1.1.24). Catalysed by 3-oxoadipate enol-lactonase: catD1 (FIU93_04890), catD2 (FIU93_07105).

Further reactions:
- Cyclohexane-1-carboxylate => trans-4-Hydroxycyclohexanecarboxylate. Cyclohexane-1-carboxylate + 2 Reduced ferredoxin + Oxygen + 2 H+ <=> trans-4-Hydroxycyclohexanecarboxylate + 2 Oxidized ferredoxin + H2O (R13327, EC 1.14.15.40). Catalysed by 3-phenylpropionate/trans-cinnamate dioxygenase ferredoxin reductase component: thcD (FIU93_08995); ferredoxin, 2Fe-2S: FIU93_05325, FIU93_15730.
- 2-Hydroxymuconate <=> gamma-Oxalocrotonate (R03966, EC 5.3.2.6). Catalysed by 4-oxalocrotonate tautomerase: FIU93_00565, FIU93_08600, FIU93_13310.
- 3-Oxoadipate => 3-Oxoadipyl-CoA. Succinyl-CoA + 3-Oxoadipate <=> Succinate + 3-Oxoadipyl-CoA (R02990, EC 2.8.3.6). Catalysed by 3-oxoadipate CoA-transferase, alpha subunit: pcaI1 (FIU93_02000), pcaI2 (FIU93_07005); 3-oxoadipate CoA-transferase, beta subunit: pcaJ1 (FIU93_01995), pcaJ2 (FIU93_07000).
- 3-Oxoadipyl-CoA => Succinyl-CoA + Acetyl-CoA. Succinyl-CoA + Acetyl-CoA <=> CoA + 3-Oxoadipyl-CoA (R00829, EC 2.3.1.174). Catalysed by 3-oxoadipyl-CoA thiolase: paaJ1 (FIU93_01990), pcaF2 (FIU93_06995), paaJ2 (FIU93_24005), pcaF3 (FIU93_30990).
- 3-Oxoadipate => Succinyl-CoA. 3-Oxoadipate + Acetyl-CoA <=> Acetoacetate + Succinyl-CoA (R13360, EC 2.3.1.318). Catalysed by 3-oxoadipate:acetyl-CoA acetyltransferase: kce2 (FIU93_04910), kce5 (FIU93_11865).
- 3,4-Dihydroxybenzoate => 3-Carboxy-cis,cis-muconate. 3,4-Dihydroxybenzoate + Oxygen <=> 3-Carboxy-cis,cis-muconate (R01631, EC 1.13.11.3). Catalysed by protocatechuate 3,4-dioxygenase, alpha subunit: pcaG1 (FIU93_04905), pcaG2 (FIU93_07090); protocatechuate 3,4-dioxygenase, beta subunit: pcaH1 (FIU93_04900), pcaH2 (FIU93_07095).
- 3-Carboxy-cis,cis-muconate => 2-Carboxy-2,5-dihydro-5-oxofuran-2-acetate. 2-Carboxy-2,5-dihydro-5-oxofuran-2-acetate <=> 3-Carboxy-cis,cis-muconate (R03307, EC 5.5.1.2). Catalysed by 3-carboxy-cis,cis-muconate cycloisomerase: pcaB1 (FIU93_04915), pcaB2 (FIU93_07085).
- 2-Carboxy-2,5-dihydro-5-oxofuran-2-acetate <=> 2-Oxo-2,3-dihydrofuran-5-acetate. 2-Carboxy-2,5-dihydro-5-oxofuran-2-acetate <=> 2-Oxo-2,3-dihydrofuran-5-acetate + CO2 (R03470, EC 4.1.1.44). Catalysed by 4-carboxymuconolactone decarboxylase: FIU93_03755, FIU93_04895, FIU93_07100, FIU93_13525.
- Parapyruvate => Pyruvate. Parapyruvate <=> 2 Pyruvate (R00008, EC 4.1.3.17). Catalysed by 4-hydroxy-4-methyl-2-oxoglutarate aldolase: galC (FIU93_13985).
- 4-Hydroxybenzoate <=> 3,4-Dihydroxybenzoate. 4-Hydroxybenzoate + Oxygen + NADPH + H+ <=> 3,4-Dihydroxybenzoate + NADP+ + H2O (R01298, EC 1.14.13.2). Catalysed by p-hydroxybenzoate 3-monooxygenase: pobA (FIU93_04885).
- 4-Hydroxybenzoate => 4-Hydroxybenzoyl-CoA. ATP + 4-Hydroxybenzoate + CoA <=> AMP + Diphosphate + 4-Hydroxybenzoyl-CoA (R01300, EC 6.2.1.27). Catalysed by 4-hydroxybenzoate-CoA ligase: bclA1 (FIU93_06225).
- 4-Hydroxybenzoyl-CoA => 4-Hydroxybenzoate. 4-Hydroxybenzoyl-CoA + H2O <=> 4-Hydroxybenzoate + CoA (R01301, EC 3.1.2.23). Catalysed by 4-hydroxybenzoyl-CoA thioesterase: FIU93_25200, FIU93_30155.
- 3-Hydroxypimeloyl-CoA => 3-Oxopimeloyl-CoA. 3-Hydroxypimeloyl-CoA + NAD+ <=> 3-Oxopimeloyl-CoA + NADH + H+ (R05305, EC 1.1.1.35). Catalysed by 3-hydroxyacyl-CoA dehydrogenase / enoyl-CoA hydratase / 3-hydroxybutyryl-CoA epimerase: fadJ2 (FIU93_27960); 3-hydroxyacyl-CoA dehydrogenase: fadJ1 (FIU93_04450), fadB (FIU93_30960).
- Glutaryl-CoA => Crotonoyl-CoA. Glutaryl-CoA + Electron-transferring flavoprotein <=> Crotonoyl-CoA + Reduced electron-transferring flavoprotein + CO2 (R02488, EC 1.3.8.6). Catalysed by glutaryl-CoA dehydrogenase: acdA1 (FIU93_04550).
- Crotonoyl-CoA => (S)-3-Hydroxybutanoyl-CoA. (S)-3-Hydroxybutanoyl-CoA <=> Crotonoyl-CoA + H2O (R03026, EC 4.2.1.17). Catalysed by enoyl-CoA hydratase: echA1 (FIU93_04080); 3-hydroxyacyl-CoA dehydrogenase / enoyl-CoA hydratase / 3-hydroxybutyryl-CoA epimerase: fadJ2.
- (S)-3-Hydroxybutanoyl-CoA => Acetoacetyl-CoA. (S)-3-Hydroxybutanoyl-CoA + NADP+ <=> Acetoacetyl-CoA + NADPH + H+ (R01976, EC 1.1.1.157). Catalysed by 3-hydroxybutyryl-CoA dehydrogenase: mmgB1 (FIU93_06220), mmgB2 (FIU93_07050), mmgB3 (FIU93_14190).
- Acetoacetyl-CoA => Acetyl-CoA. 2 Acetyl-CoA <=> CoA + Acetoacetyl-CoA (R00238, EC 2.3.1.9). Catalysed by acetyl-CoA C-acetyltransferase: pcaF1 (FIU93_01705), thlA1 (FIU93_05105), phbA (FIU93_06615), bktB (FIU93_14180), fadA (FIU93_27950), thlA2 (FIU93_29195).
- Benzoate => Benzoyl-CoA. ATP + Benzoate + CoA <=> AMP + Diphosphate + Benzoyl-CoA (R01422, EC 6.2.1.25). Catalysed by 4-hydroxybenzoate-CoA ligase: bclA1.
- (1E)-4-Oxobut-1-ene-1,2,4-tricarboxylate => 4-Carboxy-4-hydroxy-2-oxoadipate. 4-Carboxy-4-hydroxy-2-oxoadipate <=> (1E)-4-Oxobut-1-ene-1,2,4-tricarboxylate + H2O (R04478, EC 4.2.1.83). Catalysed by 4-oxalomesaconate hydratase: galB (FIU93_13975).
- 4-Carboxy-4-hydroxy-2-oxoadipate <=> Oxaloacetate + Pyruvate (R00350, EC 4.1.3.17). Catalysed by 4-hydroxy-4-methyl-2-oxoglutarate aldolase: galC.
- (1E)-4-Oxobut-1-ene-1,2,4-tricarboxylate <=> (1E,3E)-4-Hydroxybuta-1,3-diene-1,2,4-tricarboxylate (R07839, EC 5.3.2.8). Catalysed by 4-oxalomesaconate tautomerase: galD (FIU93_13990).

Compounds on the reference map, across all species:
Pyruvate; Acetyl-CoA; Oxaloacetate; Acetaldehyde; Catechol; Succinyl-CoA; Phenol; 4-Hydroxybenzoate; Benzoate; 2,3-Dihydroxybenzoate; 3,4-Dihydroxybenzoate; Acetoacetyl-CoA; Benzoyl-CoA; Glutaryl-CoA; Hydroquinone; 3-Hydroxybenzoate; 2-Hydroxy-2,4-pentadienoate; 2,5-Dihydroxybenzoate; 2-Hydroxymuconate semialdehyde; 3-Oxoadipate; Crotonoyl-CoA; Pimeloyl-CoA; (S)-3-Hydroxybutanoyl-CoA; 3-Carboxy-cis,cis-muconate; 2-Carboxy-2,5-dihydro-5-oxofuran-2-acetate; Benzene; Resorcinol; 2-Maleylacetate; 3-Oxoadipyl-CoA; Glutaconyl-1-CoA; cis,cis-Muconate; 2-Hydroxymuconate; 4-Methoxybenzoate; Benzene-1,2,4-triol; 4-Hydroxybenzoyl-CoA; gamma-Oxalocrotonate; 2-Oxo-2,3-dihydrofuran-5-acetate; 4-Hydroxy-2-oxopentanoate; 2-Pyrone-4,6-dicarboxylate; 3-Hydroxy-cis,cis-muconate; 4-Oxocyclohexanecarboxylate; cis-1,2-Dihydrobenzene-1,2-diol; 4-Carboxy-4-hydroxy-2-oxoadipate; (1E,3E)-4-Hydroxybuta-1,3-diene-1,2,4-tricarboxylate; trans-4-Hydroxycyclohexanecarboxylate; (1E)-4-Oxobut-1-ene-1,2,4-tricarboxylate; 3-Carboxy-2-hydroxymuconate semialdehyde; 4-Carboxy-2-hydroxymuconate semialdehyde; 3-Carboxy-2,5-dihydro-5-oxofuran-2-acetate; 2-Hydroxy-2-hydropyrone-4,6-dicarboxylate; Parapyruvate; 4-Methylene-2-oxoglutarate; (1R,6S)-1,6-Dihydroxycyclohexa-2,4-diene-1-carboxylate; Cyclohexa-1,5-diene-1-carbonyl-CoA; 2-Aminobenzenesulfonate; 3-Sulfocatechol; 3-Hydroxypimeloyl-CoA; 3-Oxopimeloyl-CoA; 6-Carboxyhex-2-enoyl-CoA; 6-Hydroxycyclohex-1-ene-1-carbonyl-CoA; Cyclohexa-2,5-diene-1-carbonyl-CoA; Cyclohexa-1,4-diene-1-carbonyl-CoA; Cyclohex-1-ene-1-carbonyl-CoA; 2-Hydroxycyclohexane-1-carbonyl-CoA; 2-Oxocyclohexane-1-carbonyl-CoA; 6-Oxocyclohex-1-ene-1-carbonyl-CoA; Cyclohexane-1-carboxylate; Cyclohexane-1-carbonyl-CoA; 5-Carboxy-2-pentenoyl-CoA; (S)-5-Oxo-2,5-dihydrofuran-2-acetate; 3,4-Didehydroadipyl-CoA; 3,4-Didehydroadipyl-CoA semialdehyde; 2,3-Epoxy-2,3-dihydrobenzoyl-CoA; 2,6-Dihydroxybenzoate; cis-4-Hydroxycyclohexane-1-carboxylate; 4-Oxocyclohex-2-ene-1-carboxylate; 4-Oxocyclohex-2,5-dienecarboxylate

This pathway is Benzoate degradation - Labrenzia sp. THAF35.
KEGG pathway labt00362
Class: Metabolism > Xenobiotics biodegradation and metabolism

Related pathways:
- Glycolysis / Gluconeogenesis; Citrate cycle (TCA cycle); Tyrosine metabolism; Phenylalanine metabolism; Chlorocyclohexane and chlorobenzene degradation; Aminobenzoate degradation; Folate biosynthesis
